Organism: Sphagnum fallax
Source: SfallaxCyc enzyme list, placed on PMN pathways by enzyme name (computationally predicted pathway/genome database)

Steps:
1. glycerol [out] => glycerol [in] (location: inner membrane (sensu Gram-negative Bacteria))
   no enzyme is linked to this step in the database
2. glycerol + ATP => H+ + sn-glycerol 3-phosphate + ADP (EC 2.7.1.30)
   enzyme: glycerol kinase, encoded by Sphfalx07G008000
3. an electron-transfer quinone + sn-glycerol 3-phosphate [in] => an electron-transfer quinol + glycerone phosphate [in] (EC 1.1.5.3; location: inner membrane (sensu Gram-negative Bacteria))
   no enzyme is linked to this step in the database

Genes (1): Sphfalx07G008000

The pathway described above is: glycerol degradation I

Identifier: PWY-4261
Pathway class: Glycerol Degradation
Linked pathways: glycerone phosphate -> gluconeogenesis I -> Glycolysis
Evidence in the reference record: experimental

Summary (from the reference record of this pathway):
In higher plants, the primary seed storage reserve is triacylglycerol. During seed germination, triacylglycerol is broken down to fatty acids and glycerol. Fatty acids are converted to sucrose via glyoxylate cycle to support seedling growth. Radio tracer experiments have also demonstrated that glycerol can be converted to sucrose as well. The contribution of carbon stored as glycerol is relatively small, being estimated of 5% of the total carbon. Two possible routes of glycerol catabolism have been proposed. In the first pathway, glycerol is phosphorylated to glycerol-3-phosphate by glycerol kinase, and then converted to dihydroxyacetone phosphate by glycerol-3-phosphate dehydrogenase. In the second pathway, glycerol is coverted to dihydroxyacetone by NAD-dependent glycerol dehydrogenase, and then phosphorylated to dihydroxyacetone phosphate by dihydroxyacetone kinase. The assertion of the first pathway, not the second pathway, in plants is supported by the following evidence: glycerol kinase and glycerol-3-phosphate dehydrogenase activities are detected in germinating seeds, whereas NAD-dependent glycerol dehydrogenase activity is not; the highest expression of the glycerol kinase and the FAD-dependent glycerol-3-phosphate dehydrogenase genes are detected during seed germination; the glycerol kinase mutant, gli1, of Arabidopsis is disrupted in glycerol catabolism and accumulates glycerol. It is worth noting that, in addition to the mitochondrial FAD-dependent glycerol-3-phosphate dehydrogenase, plants also have cytosolic and plastidial NAD-dependent glycerol-3-phosphate dehydrogenase that can convert glycerol-3-phosphate to dihydroxyacetone phosphate. But the NAD-dependent glycerol-3-phosphate dehydrogenase is unlikely to be involved in glycerol degradation since the equilibrium constant favors the synthesis of glycerol-3-phosphate. The product of glycerol degradation, dihydroxyacetone phosphate, can be converted to sugars via gluconeogenesis.
